Organism: Iodidimonas nitroreducens. Proteins placed by automatic annotation (unreviewed entries).

Sub-pathway: menaquinol from 1,4-dihydroxy-2-naphthoate
Step 2 of 2: demethylmenaquinone methyltransferase (EC 2.1.1.163); 2-methoxy-6-polyprenyl-1,4-benzoquinol methylase (EC 2.1.1.201). Genes: ubiE (JCM17846_03150, A0A5A7N2X8)
  a 2-demethylmenaquinol + S-adenosyl-L-methionine = a menaquinol + S-adenosyl-L-homocysteine + H(+) [RHEA:42640]
  a 2-methoxy-6-(all-trans-polyprenyl)benzene-1,4-diol + S-adenosyl-L-methionine = a 5-methoxy-2-methyl-3-(all-trans-polyprenyl)benzene-1,4-diol + S-adenosyl-L-homocysteine + H(+) [RHEA:28286]

Pathway: menaquinone biosynthesis (quinol/quinone metabolism) in Iodidimonas nitroreducens.
